L-proline biosynthesis in Cutibacterium avidum ATCC 25577

Class: Amino-acid biosynthesis. Proteins placed by automatic annotation (unreviewed entries).

Sub-pathway: L-glutamate 5-semialdehyde from L-glutamate
Step 1 of 2: glutamate 5-kinase (EC 2.7.2.11). Genes: proB (HMPREF9153_2092, G4D070)
  L-glutamate + ATP = L-glutamyl 5-phosphate + ADP [RHEA:14877]
Step 2 of 2: glutamate-5-semialdehyde dehydrogenase (EC 1.2.1.41). Genes: proA (HMPREF9153_2091, G4D069)
  L-glutamate 5-semialdehyde + phosphate + NADP(+) = L-glutamyl 5-phosphate + NADPH + H(+) [RHEA:19541]

Sub-pathway: L-proline from L-glutamate 5-semialdehyde
Step 1 of 1: pyrroline-5-carboxylate reductase (EC 1.5.1.2). Genes: proC (HMPREF9153_1377, G4CXX0)
  L-proline + NADP(+) = (S)-1-pyrroline-5-carboxylate + NADPH + 2 H(+) [RHEA:14109]
  L-proline + NAD(+) = (S)-1-pyrroline-5-carboxylate + NADH + 2 H(+) [RHEA:14105]
